Pentose phosphate pathway in Bifidobacterium scardovii

Class: Carbohydrate degradation. Proteins placed by automatic annotation (unreviewed entries).

Sub-pathway: D-ribose 5-phosphate from D-ribulose 5-phosphate (non-oxidative stage)
Step 1 of 1: ribose-5-phosphate isomerase (EC 5.3.1.6). Genes: rpiA (BSCA_1200, A0A087DK53)
  aldehydo-D-ribose 5-phosphate = D-ribulose 5-phosphate [RHEA:14657]

Sub-pathway: D-glyceraldehyde 3-phosphate and beta-D-fructose 6-phosphate from D-ribose 5-phosphate and D-xylulose 5-phosphate (non-oxidative stage)
Step 2 of 3: transaldolase (EC 2.2.1.2). Genes: tal (BSCA_0973, A0A087DI05)
  D-sedoheptulose 7-phosphate + D-glyceraldehyde 3-phosphate = D-erythrose 4-phosphate + beta-D-fructose 6-phosphate [RHEA:17053]

Sub-pathway: D-ribulose 5-phosphate from D-glucose 6-phosphate (oxidative stage)
Step 1 of 3: glucose-6-phosphate dehydrogenase (NADP(+)) (EC 1.1.1.49); glucose-6-phosphate dehydrogenase [NAD(P)(+)] (EC 1.1.1.363). Genes: zwf (BSCA_0708, A0A087DGK7)
  D-glucose 6-phosphate + NADP(+) = 6-phospho-D-glucono-1,5-lactone + NADPH + H(+) [RHEA:15841]
Step 2 of 3: 6-phosphogluconolactonase (EC 3.1.1.31). Genes: pgl (BSCA_0706, A0A087DGK5)
  6-phospho-D-glucono-1,5-lactone + H2O = 6-phospho-D-gluconate + H(+) [RHEA:12556]
Step 3 of 3: phosphogluconate dehydrogenase (NADP(+)-dependent, decarboxylating) (EC 1.1.1.44). Genes: BSCA_0704 (A0A087DGK3)
  6-phospho-D-gluconate + NADP(+) = D-ribulose 5-phosphate + CO2 + NADPH [RHEA:10116]
